EMBL GEMs Halomonas cupida DSM 4740: Glyoxylate Metabolism
Organism: Halomonas cupida DSM 4740
4 reactions and 5 genes.
The model file names no subsystems; reactions are grouped by the subsystem or pathway that their identifiers have in BiGG, VMH, KEGG or MetaCyc, so a group may be only a fragment of its pathway.

- 2 Glyoxylate + H+ => 2-Hydroxy-3-oxopropanoate + CO2 in the cytosol. Glyoxalate carboligase (EC 4.1.1.47), encoded by WP_073436888.1.
- ATP + (R)-Glycerate => 3-Phospho-D-glycerate + ADP + H+ in the cytosol. Glycerate kinase (EC 2.7.1.31), encoded by WP_073434438.1.
- Glyoxylate + H+ + NADH => Glycolate + NAD+ in the cytosol. Glycolate dehydrogenase (NAD) (EC 1.1.1.79), encoded by WP_073434099.1 or WP_073436579.1 or WP_073436837.1.
- Glyoxylate + H+ + NADPH => Glycolate + NADP+ in the cytosol. Glycolate dehydrogenase (NADP) (EC 1.1.1.79), encoded by WP_073436579.1 or WP_073436837.1.